Organism: Hydrogenothermus marinus. Proteins placed by automatic annotation (unreviewed entries).

Member: glucosamine-1-phosphate N-acetyltransferase (EC 2.3.1.157); UDP-N-acetylglucosamine diphosphorylase (EC 2.7.7.23). Genes: glmU (CLV39_1134, A0A3M0BZL7)
  alpha-D-glucosamine 1-phosphate + acetyl-CoA = N-acetyl-alpha-D-glucosamine 1-phosphate + CoA + H(+) [RHEA:13725]
  N-acetyl-alpha-D-glucosamine 1-phosphate + UTP + H(+) = UDP-N-acetyl-alpha-D-glucosamine + diphosphate [RHEA:13509]
Member: UDP-3-O-(3-hydroxymyristoyl)glucosamine N-acyltransferase (EC 2.3.1.191). Genes: lpxD (CLV39_1299, A0A3M0BE39)
  a UDP-3-O-[(3R)-3-hydroxyacyl]-alpha-D-glucosamine + a (3R)-hydroxyacyl-[ACP] = a UDP-2-N,3-O-bis[(3R)-3-hydroxyacyl]-alpha-D-glucosamine + holo-[ACP] + H(+) [RHEA:53836]
Member: lipid-A-disaccharide synthase (EC 2.4.1.182). Genes: lpxB (CLV39_0658, A0A3M0BJY6)
  a lipid X + a UDP-2-N,3-O-bis[(3R)-3-hydroxyacyl]-alpha-D-glucosamine = a lipid A disaccharide + UDP + H(+) [RHEA:67828]

Pathway: LPS lipid A biosynthesis (bacterial outer membrane biogenesis) in Hydrogenothermus marinus.
